Organism: Arabidopsis halleri
Source: PlantRegMap
Method: promoter motif matches that lie in conserved elements or pass the FunTFBS conservation filter

Targets with a functional binding site (FunTFBS) (24):
Araha.0105s0011, Araha.3597s0022, Araha.48721s0003, Araha.4138s0001, Araha.0091s0011, Araha.12053s0017, Araha.12231s0003, Araha.6343s0010, Araha.2124s0006, Araha.30213s0005, Araha.0898s0004, Araha.8306s0012, Araha.6022s0011, Araha.5953s0005, Araha.2479s0003, Araha.2490s0025, Araha.10781s0002, Araha.19157s0015, Araha.30213s0006, Araha.9274s0008, Araha.21679s0005, Araha.52512s0006, Araha.2616s0001, Araha.48721s0001

Targets with a motif in a conserved element (45):
Araha.0009s0006, Araha.0138s0034, Araha.0299s0005, Araha.0650s0005, Araha.0887s0003, Araha.11211s0003, Araha.1138s0009, Araha.1138s0010, Araha.11615s0002, Araha.12494s0002, Araha.1373s0001, Araha.14813s0005, Araha.15560s0006, Araha.16400s0002, Araha.16400s0003, Araha.17454s0011, Araha.1773s0002, Araha.1826s0002, Araha.1835s0011, Araha.2177s0016, Araha.22650s0006, Araha.23435s0001, Araha.24857s0001, Araha.25051s0006, Araha.25081s0001,
Araha.27649s0003, Araha.27810s0004, Araha.2901s0004, Araha.29413s0006, Araha.3034s0039, Araha.30733s0001, Araha.3685s0008, Araha.42136s0001, Araha.4629s0027, Araha.4629s0028, Araha.5004s0014, Araha.5271s0003, Araha.5348s0011, Araha.6120s0002, Araha.6152s0005, Araha.7395s0008, Araha.7612s0014, Araha.7955s0005, Araha.8772s0005, Araha.9836s0011

Regulon: Araha.10390s0005 targets
